A KEGG organism pathway
Organism: Nostocoides sp. HKS02 (Prokaryotes > Bacteria > Actinomycetota > Nostocoides)
The steps and any description are KEGG's general ones. This genome's genes are matched to them by orthology.

## Reaction sequence 1 (genes listed for only part of it)
1) L-Leucine <=> 4-Methyl-2-oxopentanoate. L-Leucine + 2-Oxoglutarate <=> 4-Methyl-2-oxopentanoate + L-Glutamate (R01090, EC 2.6.1.42). Catalysed by branched-chain amino acid aminotransferase: GKE56_08295, GKE56_05310.
2) 4-Methyl-2-oxopentanoate + Enzyme N6-(lipoyl)lysine => [Dihydrolipoyllysine-residue (2-methylpropanoyl)transferase] S-(3-methylbutanoyl)dihydrolipoyllysine. 4-Methyl-2-oxopentanoate + Thiamin diphosphate <=> 3-Methyl-1-hydroxybutyl-ThPP + CO2 (R07601, EC 1.2.4.4). Catalysed by 2-oxoisovalerate dehydrogenase E1 component subunit alpha: pdhA (GKE56_12515); 2-oxoisovalerate dehydrogenase E1 component subunit beta: GKE56_12510. Then: 3-Methyl-1-hydroxybutyl-ThPP + Enzyme N6-(lipoyl)lysine <=> [Dihydrolipoyllysine-residue (2-methylpropanoyl)transferase] S-(3-methylbutanoyl)dihydrolipoyllysine + Thiamin diphosphate (R07602, EC 1.2.4.4). Catalysed by 2-oxoisovalerate dehydrogenase E1 component subunit alpha: pdhA; 2-oxoisovalerate dehydrogenase E1 component subunit beta: GKE56_12510.
3) [Dihydrolipoyllysine-residue (2-methylpropanoyl)transferase] S-(3-methylbutanoyl)dihydrolipoyllysine => 3-Methylbutanoyl-CoA + Enzyme N6-(dihydrolipoyl)lysine. 3-Methylbutanoyl-CoA + Enzyme N6-(dihydrolipoyl)lysine <=> CoA + [Dihydrolipoyllysine-residue (2-methylpropanoyl)transferase] S-(3-methylbutanoyl)dihydrolipoyllysine (R04097, EC 2.3.1.168). Catalysed by 2-oxoisovalerate dehydrogenase E2 component (dihydrolipoyl transacylase): GKE56_12505.
4) Enzyme N6-(dihydrolipoyl)lysine => Enzyme N6-(lipoyl)lysine. Enzyme N6-(dihydrolipoyl)lysine + NAD+ <=> Enzyme N6-(lipoyl)lysine + NADH + H+ (R07618, EC 1.8.1.4). Catalysed by dihydrolipoyl dehydrogenase: lpdA (GKE56_02290), lpdA (GKE56_06635).
5) From the product of step 3: 3-Methylbutanoyl-CoA => 3-Methylcrotonyl-CoA. 3-Methylbutanoyl-CoA + FAD <=> 3-Methylcrotonyl-CoA + FADH2 (R04095, EC 1.3.8.7). Catalysed by acyl-CoA dehydrogenase: GKE56_12250.
6) 3-Methylcrotonyl-CoA => 3-Methylglutaconyl-CoA. Reaction R04138. No gene is listed for this step.
7) 3-Methylglutaconyl-CoA <=> (S)-3-Hydroxy-3-methylglutaryl-CoA. Reaction R02085. No gene is listed for this step.
8) (S)-3-Hydroxy-3-methylglutaryl-CoA => Acetoacetate. (S)-3-Hydroxy-3-methylglutaryl-CoA <=> Acetyl-CoA + Acetoacetate (R01360, EC 4.1.3.4). Catalysed by hydroxymethylglutaryl-CoA lyase: GKE56_15185.

## Reaction sequence 2
1) Propanoyl-CoA => (S)-Methylmalonyl-CoA. ATP + Propanoyl-CoA + HCO3- <=> ADP + Orthophosphate + (S)-Methylmalonyl-CoA (R01859, EC 6.4.1.3). Catalysed by acetyl-CoA/propionyl-CoA/long-chain acyl-CoA carboxylase, biotin carboxylase, biotin carboxyl carrier protein: GKE56_00480; propionyl-CoA/long-chain acyl-CoA carboxylase carboxyl transferase subunit: GKE56_00550; acyl-CoA carboxylase epsilon subunit: GKE56_00545.
2) (S)-Methylmalonyl-CoA <=> (R)-Methylmalonyl-CoA. (R)-Methylmalonyl-CoA <=> (S)-Methylmalonyl-CoA (R02765, EC 5.1.99.1). Catalysed by methylmalonyl-CoA/ethylmalonyl-CoA epimerase: mce (GKE56_08390).
3) (R)-Methylmalonyl-CoA <=> Succinyl-CoA (R00833, EC 5.4.99.2). Catalysed by methylmalonyl-CoA mutase, N-terminal domain: GKE56_00315.

## Further reactions
* 3-Methyl-2-oxobutanoic acid + Thiamin diphosphate => 2-Methyl-1-hydroxypropyl-ThPP. 3-Methyl-2-oxobutanoic acid + Thiamin diphosphate <=> 2-Methyl-1-hydroxypropyl-ThPP + CO2 (R07599, EC 1.2.4.4). Catalysed by 2-oxoisovalerate dehydrogenase E1 component subunit alpha: pdhA; 2-oxoisovalerate dehydrogenase E1 component subunit beta: GKE56_12510.
* 2-Methyl-1-hydroxypropyl-ThPP + Enzyme N6-(lipoyl)lysine <=> [Dihydrolipoyllysine-residue (2-methylpropanoyl)transferase] S-(2-methylpropanoyl)dihydrolipoyllysine + Thiamin diphosphate (R07600, EC 1.2.4.4). Catalysed by 2-oxoisovalerate dehydrogenase E1 component subunit alpha: pdhA; 2-oxoisovalerate dehydrogenase E1 component subunit beta: GKE56_12510.
* (S)-3-Methyl-2-oxopentanoic acid + Thiamin diphosphate => 2-Methyl-1-hydroxybutyl-ThPP. (S)-3-Methyl-2-oxopentanoic acid + Thiamin diphosphate <=> 2-Methyl-1-hydroxybutyl-ThPP + CO2 (R07603, EC 1.2.4.4). Catalysed by 2-oxoisovalerate dehydrogenase E1 component subunit alpha: pdhA; 2-oxoisovalerate dehydrogenase E1 component subunit beta: GKE56_12510.
* Enzyme N6-(lipoyl)lysine + 2-Methyl-1-hydroxybutyl-ThPP => [Dihydrolipoyllysine-residue (2-methylpropanoyl)transferase] S-(2-methylbutanoyl)dihydrolipoyllysine + Thiamin diphosphate. 2-Methyl-1-hydroxybutyl-ThPP + Enzyme N6-(lipoyl)lysine <=> [Dihydrolipoyllysine-residue (2-methylpropanoyl)transferase] S-(2-methylbutanoyl)dihydrolipoyllysine + Thiamin diphosphate (R07604, EC 1.2.4.4). Catalysed by 2-oxoisovalerate dehydrogenase E1 component subunit alpha: pdhA; 2-oxoisovalerate dehydrogenase E1 component subunit beta: GKE56_12510.
* [Dihydrolipoyllysine-residue (2-methylpropanoyl)transferase] S-(2-methylbutanoyl)dihydrolipoyllysine => (S)-2-Methylbutanoyl-CoA + Enzyme N6-(dihydrolipoyl)lysine. (S)-2-Methylbutanoyl-CoA + Enzyme N6-(dihydrolipoyl)lysine <=> CoA + [Dihydrolipoyllysine-residue (2-methylpropanoyl)transferase] S-(2-methylbutanoyl)dihydrolipoyllysine (R03174, EC 2.3.1.168). Catalysed by 2-oxoisovalerate dehydrogenase E2 component (dihydrolipoyl transacylase): GKE56_12505.
* (S)-2-Methylbutanoyl-CoA => 2-Methylbut-2-enoyl-CoA. (S)-2-Methylbutanoyl-CoA + Acceptor <=> 2-Methylbut-2-enoyl-CoA + Reduced acceptor (R03172, EC 1.3.8.5, 1.3.8.7). Catalysed by acyl-CoA dehydrogenase: GKE56_12250; short-chain 2-methylacyl-CoA dehydrogenase: GKE56_00515.
* 2-Methylbut-2-enoyl-CoA => (2S,3S)-3-Hydroxy-2-methylbutanoyl-CoA. (2S,3S)-3-Hydroxy-2-methylbutanoyl-CoA <=> 2-Methylbut-2-enoyl-CoA + H2O (R04204, EC 4.2.1.17). Catalysed by enoyl-CoA hydratase: GKE56_01440.
* 2-Methylacetoacetyl-CoA => Propanoyl-CoA + Acetyl-CoA. Propanoyl-CoA + Acetyl-CoA <=> CoA + 2-Methylacetoacetyl-CoA (R00927, EC 2.3.1.16). Catalysed by acetyl-CoA acyltransferase: GKE56_06065.
* Acetyl-CoA <=> Acetoacetyl-CoA. 2 Acetyl-CoA <=> CoA + Acetoacetyl-CoA (R00238, EC 2.3.1.16, 2.3.1.9). Catalysed by acetyl-CoA C-acetyltransferase: GKE56_16175, GKE56_01315, GKE56_05260; acetyl-CoA acyltransferase: GKE56_06065.
* [Dihydrolipoyllysine-residue (2-methylpropanoyl)transferase] S-(2-methylpropanoyl)dihydrolipoyllysine => 2-Methylpropanoyl-CoA + Enzyme N6-(dihydrolipoyl)lysine. 2-Methylpropanoyl-CoA + Enzyme N6-(dihydrolipoyl)lysine <=> CoA + [Dihydrolipoyllysine-residue (2-methylpropanoyl)transferase] S-(2-methylpropanoyl)dihydrolipoyllysine (R02662, EC 2.3.1.168). Catalysed by 2-oxoisovalerate dehydrogenase E2 component (dihydrolipoyl transacylase): GKE56_12505.
* 2-Methylpropanoyl-CoA => 2-Methylprop-2-enoyl-CoA. 2-Methylpropanoyl-CoA + Acceptor <=> 2-Methylprop-2-enoyl-CoA + Reduced acceptor (R02661, EC 1.3.8.5, 1.3.8.7). Catalysed by acyl-CoA dehydrogenase: GKE56_12250; short-chain 2-methylacyl-CoA dehydrogenase: GKE56_00515.
* 2-Methylprop-2-enoyl-CoA => (S)-3-Hydroxyisobutyryl-CoA. 2-Methylprop-2-enoyl-CoA + H2O <=> (S)-3-Hydroxyisobutyryl-CoA (R04224, EC 4.2.1.17). Catalysed by enoyl-CoA hydratase: GKE56_01440.
* (S)-Methylmalonate semialdehyde => Methylmalonate. (S)-Methylmalonate semialdehyde + NAD+ + H2O <=> Methylmalonate + NADH + H+ (R03869, EC 1.2.1.3). Catalysed by aldehyde dehydrogenase (NAD+): GKE56_00430.
* 3-Methylcrotonyl-CoA <=> 3-Hydroxyisovaleryl-CoA. 3-Hydroxyisovaleryl-CoA <=> 3-Methylcrotonyl-CoA + H2O (R04137, EC 4.2.1.17). Catalysed by enoyl-CoA hydratase: GKE56_01440.
* Acetoacetate <=> Acetoacetyl-CoA. Succinyl-CoA + Acetoacetate <=> Succinate + Acetoacetyl-CoA (R00410, EC 2.8.3.5). Catalysed by 3-oxoacid CoA-transferase subunit A: GKE56_00750; 3-oxoacid CoA-transferase subunit B: GKE56_14110, GKE56_00745.
* L-Valine <=> 3-Methyl-2-oxobutanoic acid. L-Valine + 2-Oxoglutarate <=> 3-Methyl-2-oxobutanoic acid + L-Glutamate (R01214, EC 2.6.1.42). Catalysed by branched-chain amino acid aminotransferase: GKE56_08295, GKE56_05310.
* L-Valine <=> 3-Methyl-2-oxobutanoic acid. L-Valine + H2O + NAD+ <=> 3-Methyl-2-oxobutanoic acid + Ammonia + NADH + H+ (R01434, EC 1.4.1.23). Catalysed by valine dehydrogenase (NAD+): GKE56_13860.
* 2-Methyl-3-oxopropanoate => Propanoyl-CoA. 2-Methyl-3-oxopropanoate + CoA + NAD+ <=> Propanoyl-CoA + CO2 + NADH + H+ (R00922, EC 1.2.1.27). Catalysed by malonate-semialdehyde dehydrogenase (acetylating) / methylmalonate-semialdehyde dehydrogenase: mmsA (GKE56_12270).
* L-Isoleucine <=> (S)-3-Methyl-2-oxopentanoic acid. L-Isoleucine + 2-Oxoglutarate <=> (S)-3-Methyl-2-oxopentanoic acid + L-Glutamate (R02199, EC 2.6.1.42). Catalysed by branched-chain amino acid aminotransferase: GKE56_08295, GKE56_05310.
* L-3-Aminoisobutanoate <=> (S)-Methylmalonate semialdehyde. L-3-Aminoisobutanoate + 2-Oxoglutarate <=> (S)-Methylmalonate semialdehyde + L-Glutamate (R04188, EC 2.6.1.22). Catalysed by 4-aminobutyrate aminotransferase / (S)-3-amino-2-methylpropionate transaminase / 5-aminovalerate transaminase: gabT (GKE56_15025).

Name of this pathway: Valine, leucine and isoleucine degradation - Nostocoides sp. HKS02
KEGG pathway teh00280
Class: Metabolism > Amino acid metabolism
